Organism: Streptococcus pasteurianus ATCC 43144. Proteins placed by automatic annotation (unreviewed entries).

Sub-pathway: chorismate from D-erythrose 4-phosphate and phosphoenolpyruvate
Step 1 of 7: 3-deoxy-7-phosphoheptulonate synthase (EC 2.5.1.54). Genes: aroF (SGPB_1718, F5X375), aroG (SGPB_1719, F5X376)
  D-erythrose 4-phosphate + phosphoenolpyruvate + H2O = 7-phospho-2-dehydro-3-deoxy-D-arabino-heptonate + phosphate [RHEA:14717]
Step 2 of 7: 3-dehydroquinate synthase (EC 4.2.3.4). Genes: aroB (SGPB_1276, F5X215)
  7-phospho-2-dehydro-3-deoxy-D-arabino-heptonate = 3-dehydroquinate + phosphate [RHEA:21968]
Step 3 of 7: 3-dehydroquinate dehydratase (EC 4.2.1.10). Genes: aroD (SGPB_1278, F5X217)
  3-dehydroquinate = 3-dehydroshikimate + H2O [RHEA:21096]
Step 4 of 7: shikimate dehydrogenase (NADP(+)) (EC 1.1.1.25). Genes: aroE (SGPB_1277, F5X216)
  shikimate + NADP(+) = 3-dehydroshikimate + NADPH + H(+) [RHEA:17737]
Step 5 of 7: shikimate kinase (EC 2.7.1.71). Genes: aroK (SGPB_1336, F5X269)
  shikimate + ATP = 3-phosphoshikimate + ADP + H(+) [RHEA:13121]
Step 6 of 7: 3-phosphoshikimate 1-carboxyvinyltransferase (EC 2.5.1.19). Genes: aroA (SGPB_1337, F5X270)
  3-phosphoshikimate + phosphoenolpyruvate = 5-O-(1-carboxyvinyl)-3-phosphoshikimate + phosphate [RHEA:21256]
Step 7 of 7: chorismate synthase (EC 4.2.3.5). Genes: aroC (SGPB_1275, F5X214)
  5-O-(1-carboxyvinyl)-3-phosphoshikimate = chorismate + phosphate [RHEA:21020]

Pathway: chorismate biosynthesis (metabolic intermediate biosynthesis) in Streptococcus pasteurianus ATCC 43144.
